Pathway: Motor proteins - Besnoitia besnoiti
KEGG pathway bbes04814
Organism: Besnoitia besnoiti (Eukaryotes > Protists > Alveolates > Apicomplexans)
Projected from a reference pathway through KEGG orthologs, so not all of it need apply to this organism.
Only part of this genome's gene assignments is listed here.
Class: Cellular Processes > Cell motility

[Genes]
- BESB_039600: alpha tubulin TUBA1 [K07374]
- BESB_015410: putative dynein light chain type 1 [K10418]
- BESB_028040: dynein light chain [K10418]
- BESB_001750: putative dynein light chain roadblock-type 2 [K10419]
- BESB_012900: putative dynein intermediate chain [K11143]
